Organism: Mycobacterium triviale. Proteins placed by automatic annotation (unreviewed entries).

Member: cytochrome-c oxidase (EC 7.1.1.9). Genes: AWC30_13795 (A0A1X2EHU5), AWC30_04555 (A0A1X2EP02)
  4 Fe(II)-[cytochrome c] + O2 + 8 H(+)(in) = 4 Fe(III)-[cytochrome c] + 2 H2O + 4 H(+)(out) [RHEA:11436]

Pathway: oxidative phosphorylation (energy metabolism) in Mycobacterium triviale.
